Organism: Lactococcus cremoris subsp. cremoris MG1363. Proteins placed by automatic annotation (unreviewed entries).

Sub-pathway: L-serine from 3-phospho-D-glycerate
Step 1 of 3: phosphoglycerate dehydrogenase (EC 1.1.1.95); 2-oxoglutarate reductase (EC 1.1.1.399). Genes: serA (llmg_0566, A2RIS3)
  (2R)-3-phosphoglycerate + NAD(+) = 3-phosphooxypyruvate + NADH + H(+) [RHEA:12641]
  (R)-2-hydroxyglutarate + NAD(+) = 2-oxoglutarate + NADH + H(+) [RHEA:49612]
Step 3 of 3: phosphoserine phosphatase (EC 3.1.3.3). Genes: serB (llmg_0567, A2RIS4)
  O-phospho-L-serine + H2O = L-serine + phosphate [RHEA:21208]
  O-phospho-D-serine + H2O = D-serine + phosphate [RHEA:24873]

Pathway: L-serine biosynthesis (amino-acid biosynthesis) in Lactococcus cremoris subsp. cremoris MG1363.
